A KEGG organism pathway
Organism: Selenomonas sp. oral taxon 920 (Prokaryotes > Bacteria > other Bacillota > Selenomonas)
Genes are placed on KEGG's reference pathway by orthology. The organism may not use every step.

Genes:
- BCS37_02845: UDP-N-acetylmuramate--L-alanine ligase [K01921; EC 6.3.2.4]
- BCS37_03195: alanine racemase [K01775; EC 5.1.1.1]
- BCS37_02825: UDP-N-acetylmuramoyl-tripeptide--D-alanyl-D-alanine ligase [K01929; EC 6.3.2.10]
- BCS37_02830: phospho-N-acetylmuramoyl-pentapeptide-transferase [K01000; EC 2.7.8.13]
- BCS37_02840: undecaprenyldiphospho-muramoylpentapeptide beta-N-acetylglucosaminyltransferase [K02563; EC 2.4.1.227]

The pathway described above: Vancomycin resistance - Selenomonas sp. oral taxon 920
KEGG pathway selt01502
Class: Human Diseases > Drug resistance: antimicrobial

Vancomycin (VCM) is a glycopeptide antibiotic agent that inhibits the synthesis of peptidolgycan in the production of bacterial cell walls. It is active in most Gram-positive bacteria and acts by binding to the D-Ala-D-Ala C-terminus of pentapeptide, thus blocking the addition of subunits to the peptidoglycan backbone. The resistance to VCM was first described among enterococci in the late 1980s in Europe. Subsequently, vancomycin-resistant enteococci (VRE) have been observed in many countries. The genes encoding resistance are carried on plasmids that can tranfer themselves from cell to cell and on tranponsons that can jump from plamids to the chromosome. Up to now, at least six resistance operon types are characterized, namely VanA, VanB, VanC, VanD, VanE and VanG. The VanA and VanB operons are detected on plasmids or in the chromosome, whereas the rest are found in the chromosome. In addition, Streptomyces, which is non-pathogenic, non-glycopeptide-producing actinomycete, also shows high-level resistance to VCM. In Streptomyces, novel genes (vanK and vanJ) are characterized with no counterparts found in the resistance clusters of pathogenic bacteria. The expression of vancomycin resistance pathway is induced by the VanS-VanR two component system, and D-Ala-D-Lac or D-Ala-D-Ser dipsipeptides are formed in place of D-Ala-D-Ala dipeptide. Thus, VCM cannot bind to pentadepsipeptide[D-Lac] or pentadepsipeptide[D-Ser]. The D-Ala-D-Lac variation shows high levels of resistance to VCM, especially in VanA type, wheras the D-Ala-D-Ser variation shows low levels of resistance. The modified pepidoglycan can interact with cross-linking enzymes (PBPs), thus cell wall is successfully formed.

Related pathways:
- Peptidoglycan biosynthesis
